UDP-alpha-D-xylose biosynthesis in Myroides marinus

Class: Nucleotide-sugar biosynthesis. Proteins placed by automatic annotation (unreviewed entries).

Other members. Genes: AV926_08835 (A0A163ZAG6)
